# Nutrient uptake > phosphorus assimilation > phosphate uptake > phosphate transporter (PHT1)

Organism: Brassica napus
Source: MapMan bin assignment (PLAZA 5.0)

Genes assigned to this bin (66):
A02p20700, A02p27810, A02p27820, A02p27830, A02p27840, A02p27860, A03p18570, A03p21760, A03p41470, A04p05150, A04p27490, A04p29710, A05p07260, A05p07270, A05p07280, A06p16860, A06p47890, A06p47900, A06p47910, A07p28490, A07p42070, A07p42080, A07p42090, A08p29190, A09p20050,
A09p20340, A09p20350, A09p20360, A09p20430, A09p20440, A09p20450, A09p47640, C02p33020, C02p43910, C02p43920, C02p43930, C02p43940, C02p43950, C02p43960, C02p43990, C03p21630, C03p25770, C04p08730, C04p37810, C04p65010, C04p66990, C05p19420, C05p19440, C06p32040, C06p50630,
C06p50640, C06p50650, C06p50660, C07p25930, C07p25940, C07p25950, C08p20420, C08p29850, C09p25440, C09p25720, C09p25730, C09p25740, C09p25780, C09p25800, C09p25810, C09p25820

Identifier: 25.3.2.1
Parent bin: Nutrient uptake > phosphorus assimilation > phosphate uptake
